Psychrobacter_glaciei_A18_bc62_testmultiplegenomes (TheMEMOLab/SalmonMicrobialGenomeAtlas_SMGA): Vitamin B2 metabolism
Organism: Psychrobacter glaciei
11 reactions and 12 genes.

reaction | equation | compartment | EC | gene rule | PMID
3,4-Dihydroxy-2-butanone-4-phosphate synthase | D-ribulose 5-phosphate(2-) => 3,4-dihydroxy-2-butanone 4-phosphate + Formate + proton | cytosol | 4.1.99.12 | Psychrobacter_glaciei_A18_bc62__testmultiplegenomes.RAST.CDS.2592 | -
riboflavin synthase | 4-(1-D-Ribitylamino)-5-aminouracil + 3,4-dihydroxy-2-butanone 4-phosphate => 6,7-Dimethyl-8-(1-D-ribityl)lumazine + 2 Water + hydrogenphosphate | cytosol | 2.5.1.78, 2.5.1.9 | Psychrobacter_glaciei_A18_bc62__testmultiplegenomes.RAST.CDS.2854 | -
riboflavin synthase | 2 6,7-Dimethyl-8-(1-D-ribityl)lumazine => 4-(1-D-Ribitylamino)-5-aminouracil + Riboflavin | cytosol | 2.5.1.9 | Psychrobacter_glaciei_A18_bc62__testmultiplegenomes.RAST.CDS.2741 | -
Riboflavin Kinase | ATP + Riboflavin => ADP + FMN + proton | cytosol | 2.7.1.26 | Psychrobacter_glaciei_A18_bc62__testmultiplegenomes.RAST.CDS.236 | -
FMN Adenylyltransferase | ATP + FMN + proton => Flavin adenine dinucleotide oxidized + Diphosphate | cytosol | 2.7.7.2 | Psychrobacter_glaciei_A18_bc62__testmultiplegenomes.RAST.CDS.236 | -
Ferroxidase | 4 Fe2+ + 4 proton + O2 => 4 Fe3+ + 2 Water | cytosol | 1.16.3.1 | Psychrobacter_glaciei_A18_bc62__testmultiplegenomes.RAST.CDS.1075 or Psychrobacter_glaciei_A18_bc62__testmultiplegenomes.RAST.CDS.1074 | -
GTP cyclohydrolase II | GTP + 3 Water => 2,5-Diamino-6-hydroxy-4-(5-phosphoribosylamino)-pyrimidine + Formate + 2 proton + Diphosphate | cytosol | - | Psychrobacter_glaciei_A18_bc62__testmultiplegenomes.RAST.CDS.2592 or Psychrobacter_glaciei_A18_bc62__testmultiplegenomes.RAST.CDS.2390 | -
diaminohydroxyphosphoribosylaminopyrimidine deaminase | 2,5-Diamino-6-hydroxy-4-(5-phosphoribosylamino)-pyrimidine + Water + proton => 5-Amino-6-(5-phosphoribosylamino)uracil + Ammonium | cytosol | - | Psychrobacter_glaciei_A18_bc62__testmultiplegenomes.RAST.CDS.2740 | -
5-amino-6-(5-phosphoribosylamino)uracil reductase | 5-Amino-6-(5-phosphoribosylamino)uracil + proton + Nicotinamide adenine dinucleotide phosphate - reduced => 5-Amino-6-(5-phosphoribitylamino)uracil + Nicotinamide adenine dinucleotide phosphate | cytosol | 1.1.1.193 | Psychrobacter_glaciei_A18_bc62__testmultiplegenomes.RAST.CDS.2740 | -
GTP diphosphokinase | ATP + GTP => AMP + Guanosine 3-diphosphate 5-triphosphate + proton | cytosol | 2.7.6.5 | Psychrobacter_glaciei_A18_bc62__testmultiplegenomes.RAST.CDS.2223 or Psychrobacter_glaciei_A18_bc62__testmultiplegenomes.RAST.CDS.275 | -
5-Nucleotidase (dTMP) | Water + NMN => hydrogenphosphate + N-Ribosylnicotinamide | cytosol | 3.1.3.35, 3.1.3.5, 3.1.3.89 | Psychrobacter_glaciei_A18_bc62__testmultiplegenomes.RAST.CDS.2999 or Psychrobacter_glaciei_A18_bc62__testmultiplegenomes.RAST.CDS.1849 | -